RNA biosynthesis > transcriptional regulation > transcriptional repression > PPD-KIX repressor complex > component PEAPOD
Manihot esculenta, MapMan bin assignment (MapMan store resource 540)

Identifier: 15.5.51.7.1
Parent bin: RNA biosynthesis > transcriptional regulation > transcriptional repression > PPD-KIX repressor complex

Genes assigned to this bin (2):
- LOC110610545 (protein TIFY 4B)
- LOC110614772 (protein TIFY 4B)
